RNA processing > RNA modification > mRNA methylation > adenosine N6-methylation > adenosine N6-methyltransferase complex > component MTA
Lotus japonicus, MapMan bin assignment (PLAZA 5.0)

Identifier: 16.5.8.1.1.1
Parent bin: RNA processing > RNA modification > mRNA methylation > adenosine N6-methylation > adenosine N6-methyltransferase complex

Genes assigned to this bin (1):
- Lj3g0012917
